Vitamin B6 metabolism in Psychrobacter glaciei
Subsystem of Psychrobacter_glaciei_A27_bc71_testmultiplegenomes (TheMEMOLab/SalmonMicrobialGenomeAtlas_SMGA), a genome-scale metabolic model of Psychrobacter glaciei. It holds 10 reactions and 6 genes.

reaction | equation | compartment | EC | gene rule | PMID
PERD: Erythronate 4-phosphate (4per) dehydrogenase | 4-Phospho-D-erythronate + NAD+ ⇌ H+ + NADH + 2-Oxo-3-hydroxy-4-phosphobutanoate | cytosol | 1.1.1.290 | Psychrobacter_glaciei_A27_bc71__testmultiplegenomes.RAST.CDS.562 | -
OHPBAT: O-Phospho-4-hydroxy-L-threonine:2-oxoglutarate aminotransferase | L-glutamate + 2-Oxo-3-hydroxy-4-phosphobutanoate ⇌ 2-Oxoglutarate + O-Phospho-4-hydroxy-L-threonine | cytosol | 2.6.1.52 | Psychrobacter_glaciei_A27_bc71__testmultiplegenomes.RAST.CDS.1889 | -
4HTHRS: 4-Hydroxy-L-threonine synthase | H2O + O-Phospho-4-hydroxy-L-threonine → 4-Hydroxy-L-threonine + phosphate | cytosol | 4.2.3, 4.2.3.1 | Psychrobacter_glaciei_A27_bc71__testmultiplegenomes.RAST.CDS.143 | -
PHTHRDH: NAD-dependent threonine 4-phosphate dehydrogenase | NAD+ + O-Phospho-4-hydroxy-L-threonine ⇌ 2-Amino-3-oxo-4-phosphonooxybutyrate + H+ + NADH | cytosol | - | Psychrobacter_glaciei_A27_bc71__testmultiplegenomes.RAST.CDS.1918 | -
POTOR: 4-(phosphonooxy)threonine:NAD oxidoreductase | NAD+ + O-Phospho-4-hydroxy-L-threonine ⇌ 3-Amino-2-oxopropyl phosphate + CO2 + NADH | cytosol | - | Psychrobacter_glaciei_A27_bc71__testmultiplegenomes.RAST.CDS.1918 | -
PDX5PSYN: pyridoxine 5-phosphate synthase | 3-Amino-2-oxopropyl phosphate + 1-deoxy-D-xylulose 5-phosphate → 2 H2O + H+ + Pyridoxine 5-phosphate + phosphate | cytosol | - | Psychrobacter_glaciei_A27_bc71__testmultiplegenomes.RAST.CDS.458 | -
PDX5PO: Pyridoxine 5-Phosphate Oxidase | O2 + Pyridoxine 5-phosphate → Hydrogen peroxide + Pyridoxal 5-phosphate | cytosol | - | Psychrobacter_glaciei_A27_bc71__testmultiplegenomes.RAST.CDS.1422 | -
PDX5PO2: pyridoxine 5-phosphate oxidase (anaerboic | NAD+ + Pyridoxine 5-phosphate → H+ + NADH + Pyridoxal 5-phosphate | cytosol | - | - | -
PYAM5POr: Pyridoxamine 5-Phosphate Oxidase | H2O + O2 + Pyridoxamine 5-phosphate → Hydrogen peroxide + Ammonium + Pyridoxal 5-phosphate | cytosol | - | Psychrobacter_glaciei_A27_bc71__testmultiplegenomes.RAST.CDS.1422 | -
PYDXK: Pyridoxal Kinase | ATP + Pyridoxal → ADP + H+ + Pyridoxal 5-phosphate | cytosol | 2.7.1.35 | - | -